Organism: Chara braunii
Source: MapMan bin assignment (PLAZA 5.0)

Genes assigned to this bin (1):
- CBR_g4786

MapMan bin: Cellular respiration > oxidative phosphorylation > NADH dehydrogenase complex > non-core modules > beta subcomplex > component NDUFB7
Identifier: 2.4.1.4.2.5
Parent bin: Cellular respiration > oxidative phosphorylation > NADH dehydrogenase complex > non-core modules > beta subcomplex
